Urea cycle in Providencia stuartii MRSN 2154
Subsystem of AGORA2 Providencia stuartii MRSN 2154, a genome-scale metabolic model of Providencia stuartii MRSN 2154, version 2.01. It holds 9 reactions and 15 genes.
Reactions are grouped by the subsystem they have in other AGORA2 strains.

1. N-acetylglutamate synthase (ACGS), EC 2.3.1.1
   Acetyl-CoA + L-glutamate → N-acetyl-L-glutamate(2-) + CoA + H+  (cytoplasm)
   Genes: 1157951.4.2883.peg or 1157951.4.3002_1.peg
   MetaNetX MNXR30582

2. Acetylornithine deacetylase, reversible (ACODAr), EC 3.5.1.14, 3.5.1.16
   N(2)-acetyl-L-ornithine + H2O ⇌ Acetate + Ornithine  (cytoplasm)
   Genes: 1157951.4.1754.peg
   MetaNetX MNXR30607

3. L Citrulline N5 carbamoyldihydrolase (CITRH)
   L-citrulline + H2O + 2 H+ ⇌ CO2 + Ammonium + Ornithine  (cytoplasm)
   Genes: S70_RS03985 or VQ573_RS06050
   MetaNetX MNXR93673

4. Glycine Amidinotransferase, Cytosolic (GLYAMDTRc), EC 2.1.4.1
   L-arginine + Glycine ⇌ guanidinoacetic acid + Ornithine  (cytoplasm)
   Genes: S70_RS07100 or tal
   MetaNetX MNXR100312

5. ornithine carbamoyltransferase (OCBT), EC 2.1.3.3
   Carbamoyl phosphate + Ornithine ⇌ L-citrulline + H+ + phosphate  (cytoplasm)
   Genes: 1157951.4.2496_21.peg
   MetaNetX MNXR51003

6. Ornithine Decarboxylase (ORNDC), EC 4.1.1.17
   H+ + Ornithine → CO2 + Putrescine  (cytoplasm)
   Genes: S70_RS07840 or VQ573_RS02470 or VQ573_RS00150 or S70_RS05855 or S70_RS10160 or lysA
   Rhea 22967; KEGG R00670; MetaNetX MNXR102209

7. Spermidine Synthase (SPMS), EC 2.5.1.16
   S-Adenosylmethioninamine + Putrescine → 5-Methylthioadenosine + H+ + Spermidine  (cytoplasm)
   KEGG R01920; MetaNetX MNXR95860

8. N-acetyl-g-glutamyl-phosphate reductase (AGPR), EC 1.2.1.38
   2-acetamido-5-oxopentanoate + NADP+ + phosphate ⇌ N-acetyl-L-gamma-glutamyl phosphate(3-) + H+ + NADPH  (cytoplasm)
   Genes: 1157951.4.2263.peg
   MetaNetX MNXR571

9. L-Glutamate 5-Semialdehyde Dehydratase (Spontaneous) (G5SADs)
   L-Glutamate 5-semialdehyde → 1-Pyrroline-5-carboxylate + H2O + H+  (cytoplasm)
   Rhea 28237; KEGG R03314; MetaNetX MNXR99897